LOC104805528 targets
Tarenaya hassleriana, PlantRegMap

Product: transcription factor BIM3
Method: promoter motif matches that lie in conserved elements or pass the FunTFBS conservation filter

Targets with a functional binding site (FunTFBS) (285):
LOC104798463, LOC104798527, LOC104798539, LOC104798540, LOC104799107, LOC104799153, LOC104799192, LOC104799202, LOC104799212, LOC104799252, LOC104799298, LOC104799402, LOC104799702, LOC104799711, LOC104799916, LOC104799966, LOC104799974, LOC104800129, LOC104800209, LOC104800262, LOC104800285, LOC104800379, LOC104800408, LOC104800519, LOC104800595,
LOC104800613, LOC104800652, LOC104800735, LOC104800915, LOC104801037, LOC104801178, LOC104801180, LOC104801425, LOC104801575, LOC104801793, LOC104801837, LOC104802027, LOC104802232, LOC104802251, LOC104802257, LOC104802258, LOC104802292, LOC104802507, LOC104802508, LOC104802744, LOC104802771, LOC104802838, LOC104802858, LOC104802910, LOC104802930,
LOC104802990, LOC104802991, LOC104803090, LOC104803259, LOC104803260, LOC104803329, LOC104803330, LOC104803343, LOC104803356, LOC104803448, LOC104803575, LOC104803767, LOC104803815, LOC104803899, LOC104804009, LOC104804030, LOC104804163, LOC104804443, LOC104804622, LOC104804659, LOC104804797, LOC104804816, LOC104805260, LOC104805291, LOC104805815,
LOC104806106, LOC104806276, LOC104806306, LOC104806355, LOC104806358, LOC104806429, LOC104806431, LOC104806538, LOC104806550, LOC104806570, LOC104806694, LOC104806855, LOC104806874, LOC104807036, LOC104807481, LOC104807546, LOC104807589, LOC104807611, LOC104807670, LOC104807756, LOC104807924, LOC104807948, LOC104808070, LOC104808152, LOC104808161,
LOC104808219, LOC104808344, LOC104808722, LOC104808723, LOC104808834, LOC104808841, LOC104808842, LOC104808857, LOC104809291, LOC104809380, LOC104809617, LOC104809652, LOC104809754, LOC104809830, LOC104809834, LOC104810089, LOC104810109, LOC104810502, LOC104810819, LOC104810952, LOC104811149, LOC104811178, LOC104811203, LOC104811521, LOC104811601,
LOC104811617, LOC104811699, LOC104811700, LOC104811743, LOC104812274, LOC104812276, LOC104812305, LOC104812353, LOC104812424, LOC104812475, LOC104812716, LOC104812725, LOC104812768, LOC104812956, LOC104813011, LOC104813330, LOC104813364, LOC104813422, LOC104813565, LOC104813967, LOC104813970, LOC104813987, LOC104814317, LOC104814375, LOC104814376,
LOC104814517, LOC104814565, LOC104814590, LOC104814706, LOC104814912, LOC104815084, LOC104815168, LOC104815470, LOC104815484, LOC104815573, LOC104815593, LOC104815594, LOC104815629, LOC104815637, LOC104815812, LOC104815836, LOC104815989, LOC104816108, LOC104816457, LOC104816575, LOC104816876, LOC104817007, LOC104817176, LOC104817330, LOC104817398,
LOC104817442, LOC104817470, LOC104817476, LOC104817705, LOC104817927, LOC104817981, LOC104817982, LOC104818005, LOC104818013, LOC104818015, LOC104818040, LOC104818046, LOC104818152, LOC104818180, LOC104818233, LOC104818278, LOC104818433, LOC104818650, LOC104818715, LOC104818809, LOC104818891, LOC104818949, LOC104818976, LOC104819138, LOC104819208,
LOC104819849, LOC104819863, LOC104819916, LOC104819923, LOC104819972, LOC104820347, LOC104820355, LOC104820666, LOC104820750, LOC104820752, LOC104820754, LOC104820785, LOC104820844, LOC104820845, LOC104820895, LOC104821071, LOC104821250, LOC104821533, LOC104821535, LOC104821545, LOC104821653, LOC104821895, LOC104821922, LOC104821989, LOC104822162,
LOC104822426, LOC104822570, LOC104822753, LOC104822943, LOC104822947, LOC104822999, LOC104823066, LOC104823150, LOC104823213, LOC104823332, LOC104823397, LOC104823621, LOC104823650, LOC104823655, LOC104823773, LOC104824025, LOC104824122, LOC104824189, LOC104824376, LOC104824402, LOC104824461, LOC104824465, LOC104824838, LOC104824868, LOC104825056,
LOC104825174, LOC104825193, LOC104825381, LOC104825516, LOC104825645, LOC104825926, LOC104825927, LOC104826033, LOC104826079, LOC104826212, LOC104826247, LOC104826280, LOC104826319, LOC104826645, LOC104826713, LOC104826714, LOC104826717, LOC104826784, LOC104826832, LOC104826905, LOC104826920, LOC104826990, LOC104827026, LOC104827068, LOC104827082,
LOC104827131, LOC104827172, LOC104827198, LOC104827199, LOC104827228, LOC104827545, LOC104827642, LOC104827685, LOC104827687, TRNAV-AAC

Targets with a motif in a conserved element (269):
LOC104798343, LOC104798357, LOC104798576, LOC104799089, LOC104799425, LOC104799500, LOC104799600, LOC104799609, LOC104799722, LOC104799852, LOC104799903, LOC104799935, LOC104800009, LOC104800217, LOC104800228, LOC104800280, LOC104801163, LOC104801189, LOC104801195, LOC104801393, LOC104801398, LOC104801596, LOC104801920, LOC104802013, LOC104802042,
LOC104802081, LOC104802166, LOC104802167, LOC104802283, LOC104802471, LOC104802600, LOC104802760, LOC104802937, LOC104802957, LOC104802978, LOC104803000, LOC104803022, LOC104803235, LOC104803391, LOC104803557, LOC104803564, LOC104803633, LOC104803883, LOC104803929, LOC104804033, LOC104804161, LOC104804176, LOC104804251, LOC104804365, LOC104804549,
LOC104804554, LOC104804666, LOC104804992, LOC104805199, LOC104805340, LOC104805531, LOC104805680, LOC104805870, LOC104805872, LOC104806199, LOC104806408, LOC104806459, LOC104806519, LOC104806569, LOC104806611, LOC104806654, LOC104806670, LOC104806689, LOC104806690, LOC104806920, LOC104806921, LOC104807040, LOC104807247, LOC104807500, LOC104807526,
LOC104807552, LOC104807600, LOC104807746, LOC104807787, LOC104807843, LOC104807936, LOC104807950, LOC104808498, LOC104808621, LOC104808815, LOC104808848, LOC104808897, LOC104808951, LOC104809023, LOC104809201, LOC104809359, LOC104809362, LOC104809551, LOC104809579, LOC104809587, LOC104809829, LOC104810025, LOC104810375, LOC104810412, LOC104810426,
LOC104810427, LOC104810667, LOC104810706, LOC104810765, LOC104810955, LOC104811169, LOC104811408, LOC104811427, LOC104811620, LOC104811691, LOC104811692, LOC104811693, LOC104811733, LOC104811745, LOC104811880, LOC104811896, LOC104811908, LOC104811965, LOC104812703, LOC104812797, LOC104812814, LOC104812818, LOC104812834, LOC104812842, LOC104812845,
LOC104812890, LOC104813111, LOC104813128, LOC104813204, LOC104813274, LOC104813361, LOC104813385, LOC104813511, LOC104813624, LOC104813740, LOC104813837, LOC104814077, LOC104814440, LOC104814737, LOC104814755, LOC104814892, LOC104814933, LOC104814965, LOC104814977, LOC104814978, LOC104815041, LOC104815043, LOC104815103, LOC104815133, LOC104815531,
LOC104815896, LOC104815983, LOC104816023, LOC104816082, LOC104816101, LOC104816207, LOC104816333, LOC104816377, LOC104816418, LOC104816485, LOC104816539, LOC104816574, LOC104816650, LOC104816836, LOC104817063, LOC104817173, LOC104817250, LOC104817270, LOC104817281, LOC104817607, LOC104817622, LOC104817823, LOC104817845, LOC104817911, LOC104817968,
LOC104817988, LOC104818253, LOC104818262, LOC104818593, LOC104818594, LOC104818622, LOC104818683, LOC104818746, LOC104818752, LOC104818853, LOC104818867, LOC104819007, LOC104819268, LOC104819320, LOC104819343, LOC104819441, LOC104819475, LOC104819513, LOC104819805, LOC104819822, LOC104820267, LOC104820275, LOC104820298, LOC104820299, LOC104820375,
LOC104820376, LOC104820531, LOC104821025, LOC104821086, LOC104821248, LOC104821305, LOC104821595, LOC104821751, LOC104821932, LOC104822016, LOC104822251, LOC104822460, LOC104822579, LOC104822728, LOC104822809, LOC104822984, LOC104822986, LOC104823040, LOC104823046, LOC104823215, LOC104823241, LOC104823486, LOC104823746, LOC104823794, LOC104823815,
LOC104824144, LOC104824157, LOC104824266, LOC104824267, LOC104824303, LOC104824322, LOC104824384, LOC104824761, LOC104824900, LOC104825471, LOC104825610, LOC104825611, LOC104825711, LOC104825809, LOC104826006, LOC104826168, LOC104826180, LOC104826272, LOC104826302, LOC104826362, LOC104826493, LOC104826515, LOC104826634, LOC104826869, LOC104826936,
LOC104826966, LOC104826968, LOC104826969, LOC104827173, LOC104827285, LOC104827316, LOC104827346, LOC104827492, LOC104827524, LOC104827583, TRNAD-GUC, TRNAE-CUC, TRNAE-UUC, TRNAF-GAA, TRNAK-CUU, TRNAL-AAG, TRNAP-UGG, TRNAR-ACG, TRNAW-CCA
